Reactions with no subsystem in Thioclava indica DT23 4
Subsystem of EMBL GEMs Thioclava indica DT23 4, a genome-scale metabolic model of Thioclava indica DT23 4. It holds 18 reactions and 10 genes.

1. Alcohol dehydrogenase (propanol), EC 1.1.1.202
   NAD+ + 1-Propanol <=> H+ + NADH + Propanal  (cytosol)
   Genes: WP_038131608.1

2. 3 hydroxyacyl CoA dehydratase  3 hydroxydodecanoyl CoA
   (S)-3-Hydroxydodecanoyl-CoA <=> H2O + Trans Dodec 2 enoyl CoA  (cytosol)
   Genes: WP_038127938.1

3. Glutaredoxin reductase, EC 1.8.4.2
   Glutaredoxin (oxidized) + 2 Reduced glutathione => Glutaredoxin (reduced) + Oxidized glutathione  (cytosol)
   Genes: WP_038128293.1 or WP_038130663.1

4. SCYSSL
   2 Reduced glutathione + S-Sulfo-L-cysteine <=> L-Cysteine + Oxidized glutathione + H+ + Sulfite  (cytosol)

5. Biomass reaction
   0.000215957 10-Formyltetrahydrofolate + 0.497466 L-Alanine + 0.000215957 S-Adenosyl-L-methionine + 0.286451 L-Arginine + 0.233442 L-Asparagine + 0.233442 L-Aspartate + 52.4155 ATP + 0.00504062 Calcium + 0.00504062 Chloride + 0.000557809 CoA + 9.68419e-05 Co2+ + 0.129292 CTP + 0.000686609 Cu2+ + 0.0886878 L-Cysteine + 0.0253397 DATP + 0.0261638 DCTP + 0.0261638 DGTP + 0.0253397 DTTP + 0.000215957 FAD + 0.00650293 Fe2+ + 0.00756142 Fe3+ + 0.254849 L-Glutamine + 0.254849 L-Glutamate + 0.59329 Glycine + 0.208303 GTP + 47.0666 H2O + 0.0917461 L-Histidine + 0.281354 L-Isoleucine + 0.189029 Potassium + 0.436303 L-Leucine + 0.332324 L-Lysine + 0.148832 L-Methionine + 0.00840103 Magnesium + 0.000215957 5,10-Methylenetetrahydrofolate + 0.000669178 Mn2+ + 9.68419e-05 Menaquinol 8 + 0.00177318 NAD+ + 0.000432883 NADP+ + 0.179414 L-Phenylalanine + 0.214074 L-Proline + 0.000215957 Pyridoxal 5'-phosphate + 0.000215957 Riboflavin + 0.208977 L-Serine + 0.004201 Sulfate + 0.000215957 5,6,7,8-Tetrahydrofolate + 0.000215957 Thiamine diphosphate + 0.245675 L-Threonine + 0.0550478 L-Tryptophan + 0.133541 L-Tyrosine + 0.0968419 Undecaprenyl-diphospho-N-acetylmuramoyl-(N-acetylglucosamine)-L-ala-D-glu-meso-2,6-diaminopimeloyl-D-ala-D-ala + 0.139553 UTP + 0.409798 L-Valine + 0.000330231 Zinc => 52.2462 ADP + 52.2462 H+ + 52.242 Phosphate + 0.749462 Diphosphate  (cytosol)

6. 3 hydroxyacyl CoA dehydrogenase  acetoacetyl CoA
   Acetoacetyl-CoA + H+ + NADH <=> NAD+ + S 3 Hydroxybutyryl CoA  (cytosol)
   Genes: WP_038133121.1

7. 3 hydroxyacyl CoA dehydratase  3 hydroxybutanoyl CoA
   S 3 Hydroxybutyryl CoA <=> Crotonoyl-CoA + H2O  (cytosol)
   Genes: WP_038127938.1

8. HOPNTAL3, EC 4.1.3.39
   4-Hydroxy-2-oxopentanoate => Acetaldehyde + Pyruvate  (cytosol)

9. IMP cyclohydrolase, EC 3.5.4.10
   5-Formamido-1-(5-phospho-D-ribosyl)imidazole-4-carboxamide => H2O + IMP  (cytosol)
   Genes: WP_038131259.1

10. 3-ketoacyl-CoA thiolase, EC 2.3.1.9
   3-Oxohexanoyl-CoA + CoA => Acetyl-CoA + Butanoyl-CoA  (cytosol)
   Genes: WP_038127449.1 or WP_038131721.1

11. Hydroxymethylglutaryl CoA synthase (ir), EC 2.3.3.10
   Acetoacetyl-CoA + Acetyl-CoA + H2O => CoA + H+ + Hydroxymethylglutaryl CoA  (cytosol)

12. 3-ketoacyl-CoA thiolase, EC 2.3.1.9
   3-Oxooctanoyl-CoA + CoA => Acetyl-CoA + Hexanoyl-CoA (n-C6:0CoA)  (cytosol)
   Genes: WP_038127449.1

13. 3-ketoacyl-CoA thiolase, EC 2.3.1.9
   3-Oxodecanoyl-CoA + CoA => Acetyl-CoA + Octanoyl-CoA (n-C8:0CoA)  (cytosol)
   Genes: WP_038127449.1

14. 3-ketoacyl-CoA thiolase, EC 2.3.1.9
   3-Oxododecanoyl-CoA + CoA => Acetyl-CoA + Decanoyl-CoA (n-C10:0CoA)  (cytosol)
   Genes: WP_038127449.1

15. 3-ketoacyl-CoA thiolase, EC 2.3.1.9
   3-Oxotetradecanoyl-CoA + CoA => Acetyl-CoA + Dodecanoyl-CoA (n-C12:0CoA)  (cytosol)
   Genes: WP_038127449.1

16. 3-ketoacyl-CoA thiolase, EC 2.3.1.9
   3-Oxohexadecanoyl-CoA + CoA => Acetyl-CoA + Tetradecanoyl-CoA (n-C14:0CoA)  (cytosol)
   Genes: WP_038127449.1

17. Phosphoglycerate kinase
   3-Phospho-D-glyceroyl phosphate + ADP <=> 3-Phospho-D-glycerate + ATP  (cytosol)
   Genes: WP_038130917.1

18. Succinyldiaminopimelate transaminase, EC 2.6.1.17
   L-Glutamate + N-Succinyl-2-L-amino-6-oxoheptanedioate => 2-Oxoglutarate + N-Succinyl-LL-2,6-diaminoheptanedioate  (cytosol)
   Genes: WP_038131617.1

Genes: WP_038131608.1, WP_038127938.1, WP_038128293.1, WP_038130663.1, WP_038133121.1, WP_038131259.1, WP_038127449.1, WP_038131721.1, WP_038130917.1, WP_038131617.1